FAD biosynthesis in Flagellimonas chongwuensis

Class: Cofactor biosynthesis. Proteins placed by automatic annotation (unreviewed entries).

Sub-pathway: FAD from FMN
Step 1 of 1: FAD synthase (EC 2.7.7.2); riboflavin kinase (EC 2.7.1.26). Genes: GUA46_00125 (A0A850N9V3)
  FMN + ATP + H(+) = FAD + diphosphate [RHEA:17237]
  riboflavin + ATP = FMN + ADP + H(+) [RHEA:14357]
